Tetrahydrobiopterin biosynthesis in Nothocercus nigrocapillus

Class: Cofactor biosynthesis. Proteins placed by automatic annotation (unreviewed entries).

Other members. Genes: Pts (NOTNIG_R02270, A0A851THU2)
